Pyridoxine 5'-phosphate biosynthesis in Trinickia violacea

Class: Cofactor biosynthesis. Proteins placed by automatic annotation (unreviewed entries).

Sub-pathway: pyridoxine 5'-phosphate from D-erythrose 4-phosphate
Step 3 of 5: phosphoserine transaminase (EC 2.6.1.52). Genes: serC (FAZ95_25350, A0A4P8IVP7), serC (FAZ95_16235, A0A4P8IXE5)
  4-(phosphooxy)-L-threonine + 2-oxoglutarate = (R)-3-hydroxy-2-oxo-4-phosphooxybutanoate + L-glutamate [RHEA:16573]
  O-phospho-L-serine + 2-oxoglutarate = 3-phosphooxypyruvate + L-glutamate [RHEA:14329]
Step 4 of 5: 4-hydroxythreonine-4-phosphate dehydrogenase (EC 1.1.1.262). Genes: pdxA (FAZ95_02770, A0A4P8IJ66)
  4-(phosphooxy)-L-threonine + NAD(+) = 3-amino-2-oxopropyl phosphate + CO2 + NADH [RHEA:32275]
Step 5 of 5: pyridoxine 5'-phosphate synthase (EC 2.6.99.2). Genes: pdxJ (FAZ95_15655, A0A4P8IN89)
  3-amino-2-oxopropyl phosphate + 1-deoxy-D-xylulose 5-phosphate = pyridoxine 5'-phosphate + phosphate + 2 H2O + H(+) [RHEA:15265]
